Organism: Actinoplanes utahensis. Proteins placed by automatic annotation (unreviewed entries).

Member: glycine hydroxymethyltransferase (EC 2.1.2.1). Genes: glyA (MB27_30755, A0A0A6X1W1), glyA (MB27_13510, A0A0A6XAI0)
  (6R)-5,10-methylene-5,6,7,8-tetrahydrofolate + glycine + H2O = (6S)-5,6,7,8-tetrahydrofolate + L-serine [RHEA:15481]
Member: methylenetetrahydrofolate reductase (NADH) (EC 1.5.1.54); methylenetetrahydrofolate reductase [NAD(P)H] (EC 1.5.1.20). Genes: MB27_09635 (A0A0A6UNJ5)
  (6S)-5-methyl-5,6,7,8-tetrahydrofolate + NAD(+) = (6R)-5,10-methylene-5,6,7,8-tetrahydrofolate + NADH + H(+) [RHEA:19821]
Member: methylenetetrahydrofolate dehydrogenase (NADP(+)) (EC 1.5.1.5); methenyltetrahydrofolate cyclohydrolase (EC 3.5.4.9). Genes: folD (MB27_27040, A0A0A6UFF6)
  (6R)-5,10-methylene-5,6,7,8-tetrahydrofolate + NADP(+) = (6R)-5,10-methenyltetrahydrofolate + NADPH [RHEA:22812]
  (6R)-5,10-methenyltetrahydrofolate + H2O = (6R)-10-formyltetrahydrofolate + H(+) [RHEA:23700]

Pathway: tetrahydrofolate interconversion (one-carbon metabolism) in Actinoplanes utahensis.
